Organism: Saccharum spontaneum
Source: MapMan bin assignment (PLAZA 5.0)

Genes assigned to this bin (8):
Sspon.04G0024830-3D, Sspon.02G0011600-1A, Sspon.04G0024830-2P, Sspon.04G0024830-1B, Sspon.04G0024830-2C, Sspon.06G0034350-1D, Sspon.04G0024830-1P, Sspon.05G0022350-1B

MapMan bin: Phytohormone action > signalling peptides > NCRP (non-cysteine-rich-peptide) category > GLV/RGF/CLEL-peptide activity > RGF-precursor polypeptide
Identifier: 11.10.1.8.1
Parent bin: Phytohormone action > signalling peptides > NCRP (non-cysteine-rich-peptide) category > GLV/RGF/CLEL-peptide activity
